Enzyme: Mapk15
Organism: Mus musculus (translated from human by orthology)
Modification: phosphorylation
Protein name: Mitogen-activated protein kinase 15

Substrates and sites (the sources may list a subunit or partner of the modifying enzyme):
- Bcl2: Thr69 [HPRD, PhosphoSite, phosphoELM]; Ser70 [HPRD, PhosphoSite, phosphoELM]; Ser84 [HPRD, PhosphoSite, phosphoELM]
- Ccnb1: Ser123 [HPRD, PhosphoSite, phosphoELM]; Ser130 [HPRD, PhosphoSite, phosphoELM]
- Cdkn1a: Ser132 [HPRD, PhosphoSite, phosphoELM]
- Cebpb: Thr188 [HPRD, PhosphoSite, phosphoELM]
- Esr1: Ser122 [HPRD, PhosphoSite, phosphoELM]
- Fos: Ser374 [HPRD, PhosphoSite, phosphoELM]
- Grk2: Ser670 [HPRD, PhosphoSite, phosphoELM]
- H3c1; H3c8; H3c10; H3c11: Ser29 [HPRD, phosphoELM]
- H3c2; H3c3; H3c4; H3c6; H3c7; H3c13; H3c14; H3c15: Ser29 [HPRD, phosphoELM]
- Hsf1: Ser307 [HPRD, PhosphoSite, phosphoELM]
- Jun: Ser63 [HPRD, PhosphoSite, REACH, SIGNOR, phosphoELM; PMID 12169099, 26035356]; Ser73 [HPRD, PhosphoSite, REACH, RLIMS-P, SIGNOR, phosphoELM; PMID 12169099, 20395206, 26035356]
- Lck: Ser59 [HPRD, PhosphoSite, phosphoELM]
- Lifr: Ser1039 [HPRD, PhosphoSite, phosphoELM]
- Mapk15: Thr176 [HPRD, KEA, PhosphoSite, SIGNOR; PMID 11875070, 16484222, 16336213]; Tyr178 [HPRD, KEA, PhosphoSite, SIGNOR; PMID 11875070, 16484222, 16336213]; Ser192 [KEA, PhosphoSite; PMID 16336213]; Tyr196 [KEA; PMID 11875070]; Ser332 [KEA, PhosphoSite; PMID 16336213]; Ser364 [KEA, PhosphoSite; PMID 16336213]; Ser380 [KEA, PhosphoSite; PMID 16336213]
- Mapk6: Ser189 [HPRD, PhosphoSite, phosphoELM]
- Mapkapk2: Thr208 [HPRD, PhosphoSite, phosphoELM]; Thr320 [HPRD, PhosphoSite, phosphoELM]
- Mylk: Ser16 [phosphoELM]
- Nfkbia: Ser32 [PhosphoSite, REACH, Sparser; PMID 28467781]; Ser36 [PhosphoSite, REACH, RLIMS-P, Sparser; PMID 28467781]
- Nr3c1: Ser243 [HPRD, PhosphoSite, phosphoELM]
- Pla2g4a: Ser505 [HPRD, PhosphoSite, phosphoELM]
- Ppara: Ser12 [HPRD, PhosphoSite, phosphoELM]; Ser21 [HPRD, PhosphoSite, phosphoELM]
- Rcan1: Ser165 [HPRD, PhosphoSite, phosphoELM]
- Rxra: Thr87 [HPRD, PhosphoSite, phosphoELM]; Ser265 [HPRD, PhosphoSite, phosphoELM]
- Snta1: Ser187 [HPRD, PhosphoSite, phosphoELM]; Ser194 [HPRD, PhosphoSite, phosphoELM]; Ser195 [HPRD, PhosphoSite, phosphoELM]
- Stmn1: Ser25 [HPRD, PhosphoSite, phosphoELM]; Ser38 [HPRD, PhosphoSite, phosphoELM]
- Stmn2: Ser62 [HPRD, PhosphoSite, phosphoELM]; Ser73 [HPRD, PhosphoSite, phosphoELM]
- Tcf3: Thr353 [HPRD, PhosphoSite, phosphoELM]